Organism: Gimesia alba. Proteins placed by automatic annotation (unreviewed entries).

Member: apolipoprotein N-acyltransferase (EC 2.3.1.269). Genes: lnt (Pan241w_57500, A0A517RP36)
  N-terminal S-1,2-diacyl-sn-glyceryl-L-cysteinyl-[lipoprotein] + a glycerophospholipid = N-acyl-S-1,2-diacyl-sn-glyceryl-L-cysteinyl-[lipoprotein] + a 2-acyl-sn-glycero-3-phospholipid + H(+) [RHEA:48228]

Pathway: lipoprotein biosynthesis (N-acyl transfer) (protein modification) in Gimesia alba.
